MapMan bin: Carbohydrate metabolism > oxidative pentose phosphate pathway > non-oxidative phase > ribose 5-phosphate isomerase
Species: Eragrostis curvula
Database: MapMan bin assignment (PLAZA 5.0)
Identifier: 3.9.2.1
Parent bin: Carbohydrate metabolism > oxidative pentose phosphate pathway > non-oxidative phase

Genes assigned to this bin (4):
EJB05_54229, EJB05_50994, EJB05_15333, EJB05_15262
